# CHCHD10
Organism: Homo sapiens
Evidence: text mining, prediction, high-throughput screens or automatic expansion of pathway diagrams; not curated as such by hand
Identifier: Q8WYQ3
Protein name: Coiled-coil-helix-coiled-coil-helix domain-containing protein 10, mitochondrial

Text-mined or predicted regulation:
Transcription factors without a cited paper, each regulates transcription of CHCHD10: CTCF, ESR1, PRDM14, TFAP2C [PAZAR, DoRothEA confidence D]